EMBL GEMs Tropicibacter naphthalenivorans DSM 19561: Central Metabolism
Organism: Tropicibacter naphthalenivorans DSM 19561
6 reactions and 12 genes.
The model file names no subsystems; reactions are grouped by the subsystem or pathway that their identifiers have in BiGG, VMH, KEGG or MetaCyc, so a group may be only a fragment of its pathway.

1. Glycerol-3-phosphate dehydrogenase (FAD) (G3PD), EC 1.1.99.5
   FAD + Glycerol 3-phosphate -> Dihydroxyacetone phosphate + FADH2  (cytosol)
   Genes: WP_058248124.1

2. Gamma-hydroxybutyrate dehydrogenase (NADPH) (GHBDHy), EC 1.1.1.-, 1.1.1.
   H+ + NADPH + Succinic semialdehyde <-> Gamma-hydroxybutyrate + NADP+  (cytosol)
   Genes: WP_058246239.1

3. Inositol 2-dehydrogenase (INS2D), EC 1.1.1.18
   Myo-Inositol + NAD+ -> H+ + NADH + 2-Inosose  (cytosol)
   Genes: WP_058245741.1 or WP_058249469.1 or WP_058249475.1

4. 3-oxoacid CoA-transferase (Succinyl-CoA: acetoacetate) (OCOAT1), EC 2.8.3.5
   Acetoacetate + Succinyl-CoA -> Acetoacetyl-CoA + Succinate  (cytosol)
   Genes: WP_058246129.1 or WP_058246130.1 or WP_058248857.1 or (WP_058246129.1 and WP_058246130.1)

5. Pyruvate,phosphate dikinase. (PPDK), EC 2.7.9.1
   ATP + Phosphate + Pyruvate -> AMP + H+ + Phosphoenolpyruvate + Diphosphate  (cytosol)
   Genes: WP_083499803.1

6. Ribulose-bisphosphate carboxylase (RBPC), EC 4.1.1.39
   CO2 + H2O + D-Ribulose 1,5-bisphosphate -> 2 3-Phospho-D-glycerate + 2 H+  (cytosol)
   Genes: WP_058245742.1 or (WP_058249329.1 and WP_083499963.1)